Organism: Circaetus pectoralis. Proteins placed by automatic annotation (unreviewed entries).

Member: deoxyhypusine monooxygenase (EC 1.14.99.29). Genes: Dohh (CIRPEC_R01800, A0A7L3ZYR9)
  [eIF5A protein]-deoxyhypusine + AH2 + O2 = [eIF5A protein]-hypusine + A + H2O [RHEA:14101]

Pathway: eIF5A hypusination (protein modification) in Circaetus pectoralis.
